Lysine metabolism in Kaistia adipata DSM 17808
Subsystem of EMBL GEMs Kaistia adipata DSM 17808, a genome-scale metabolic model of Kaistia adipata DSM 17808. It holds 16 reactions and 10 genes.
The model file names no subsystems; reactions are grouped by the subsystem or pathway that their identifiers have in BiGG, VMH, KEGG or MetaCyc, so a group may be only a fragment of its pathway.

1. Lysine oxygenase, EC 1.13.12.2
   L-Lysine + O2 => CO2 + H+ + H2O + 5-Aminopentanamide  (cytosol)

2. APENTAMAH, EC 3.5.1.30
   H2O + 5-Aminopentanamide => 5-Aminopentanoate + Ammonia  (cytosol)

3. 5-aminopentanoate:2-oxoglutarate aminotransferase, EC 2.6.1.48
   2-Oxoglutarate + 5-Aminopentanoate <=> L-Glutamate + 5-Oxopentanoate  (cytosol)

4. 2 aminoadipate transaminase, EC 2.6.1.39
   L-Glutamate + 2 Oxoadipate <=> 2-Oxoglutarate + L 2 Aminoadipate  (cytosol)

5. D Lysine2 oxoglutarate aminotransferase
   2-Oxoglutarate + D-Lysine <=> D-Glutamate + 6-Amino-2-oxohexanoate  (cytosol)

6. PPD2CSPp spontaneous cyclization reaction
   6-Amino-2-oxohexanoate <=> H2O + Delta1-Piperideine-2-carboxylate  (cytosol)

7. L PipecolateNADP 2 oxidoreductase, EC 1.5.1.21
   H+ + NADPH + Delta1-Piperideine-2-carboxylate => NADP+ + L-Pipecolate  (cytosol)
   Genes: WP_035831531.1

8. L Pipecolateoxygen 1 6 oxidoreductase, EC 1.5.3.7
   O2 + L-Pipecolate => H+ + Hydrogen peroxide + 2,3,4,5-Tetrahydropyridine-2-carboxylate  (cytosol)
   Genes: WP_029074076.1

9. AAPSAS, EC 1.2.1.31, 1.4.1.18
   H+ + H2O + 2,3,4,5-Tetrahydropyridine-2-carboxylate <=> L 2 Aminoadipate 6 semialdehyde  (cytosol)

10. L-aminoadipate-semialdehyde dehydrogenase (NADH), EC 1.2.1.31
   H2O + NAD+ + L 2 Aminoadipate 6 semialdehyde => 2 H+ + NADH + L 2 Aminoadipate  (cytosol)
   Genes: WP_029074077.1

11. Glutarate-semialdehyde:NAD+ oxidoreductase, EC 1.2.1.20
   H2O + NAD+ + 5-Oxopentanoate => 2 H+ + NADH + Glutarate  (cytosol)
   Genes: WP_029073531.1 or WP_029076404.1 or WP_051231212.1

12. Glutaryl-CoA synthetase, EC 6.2.1.6
   ATP + CoA + Glutarate => ADP + Phosphate + Glutaryl-CoA  (cytosol)
   Genes: WP_029074944.1

13. Glutaryl-CoA dehydrogenase (citosol), EC 1.3.99.7
   FAD + H+ + Glutaryl-CoA => Crotonoyl-CoA + CO2 + FADH2  (cytosol)
   Genes: WP_051231200.1

14. Lysine racemase, EC 5.1.1.9
   L-Lysine <=> D-Lysine  (cytosol)

15. 2 Oxoadipatelipoamde 2 oxidoreductase decarboxylating and acceptor succinylating, EC 1.2.4.2
   H+ + 2 Oxoadipate + Lipoamide => CO2 + S-Glutaryldihydrolipoamide  (cytosol)
   Genes: WP_029074946.1

16. Glutaryl CoAdihydrolipoamide S succinyltransferase, EC 2.3.1.61
   CoA + S-Glutaryldihydrolipoamide => Dihydrolipoamide + Glutaryl-CoA  (cytosol)
   Genes: WP_029074945.1